Organism: Carlito syrichta. Proteins placed by automatic annotation (unreviewed entries).

Sub-pathway: myo-inositol from D-glucose 6-phosphate
Step 2 of 2: inositol-phosphate phosphatase (EC 3.1.3.25). Genes: IMPA1 (A0A3Q0E092)
  a myo-inositol phosphate + H2O = myo-inositol + phosphate [RHEA:24056]
Step 2 of 2: inositol-phosphate phosphatase (EC 3.1.3.25). Genes: IMPA2 (A0A1U7T3B7)
  a myo-inositol phosphate + H2O = myo-inositol + phosphate [RHEA:24056]
  1D-myo-inositol 3-phosphate + H2O = myo-inositol + phosphate [RHEA:30739]
  1D-myo-inositol 5-phosphate + H2O = myo-inositol + phosphate [RHEA:44156]
  adenosine 2'-phosphate + H2O = adenosine + phosphate [RHEA:37343]
  alpha-D-glucose 1-phosphate + H2O = D-glucose + phosphate [RHEA:19933]
  1D-myo-inositol 6-phosphate + H2O = myo-inositol + phosphate [RHEA:44160]
  glycerol 2-phosphate + H2O = glycerol + phosphate [RHEA:13105]
  1D-myo-inositol 1-phosphate + H2O = myo-inositol + phosphate [RHEA:27670]
  1D-myo-inositol 4-phosphate + H2O = myo-inositol + phosphate [RHEA:30735]
  1D-myo-inositol 2-phosphate + H2O = myo-inositol + phosphate [RHEA:44152]
Step 2 of 2: inositol-phosphate phosphatase (EC 3.1.3.25); D-galactose 1-phosphate phosphatase (EC 3.1.3.94). Genes: IMPA1 (A0A3Q0E147)
  a myo-inositol phosphate + H2O = myo-inositol + phosphate [RHEA:24056]
  1D-myo-inositol 2-phosphate + H2O = myo-inositol + phosphate [RHEA:44152]
  1D-myo-inositol 4-phosphate + H2O = myo-inositol + phosphate [RHEA:30735]
  1D-myo-inositol 1-phosphate + H2O = myo-inositol + phosphate [RHEA:27670]
  glycerol 2-phosphate + H2O = glycerol + phosphate [RHEA:13105]
  adenosine 2'-phosphate + H2O = adenosine + phosphate [RHEA:37343]
  1D-myo-inositol 5-phosphate + H2O = myo-inositol + phosphate [RHEA:44156]
  alpha-D-glucose 1-phosphate + H2O = D-glucose + phosphate [RHEA:19933]
  alpha-D-galactose 1-phosphate + H2O = D-galactose + phosphate [RHEA:29315]
  1D-myo-inositol 3-phosphate + H2O = myo-inositol + phosphate [RHEA:30739]
  1D-myo-inositol 6-phosphate + H2O = myo-inositol + phosphate [RHEA:44160]
  beta-D-fructose 1-phosphate + H2O = D-fructose + phosphate [RHEA:35603]
  D-glucose 6-phosphate + H2O = D-glucose + phosphate [RHEA:16689]
  scyllo-inositol 1-phosphate + H2O = scyllo-inositol + phosphate [RHEA:82131]
Step 2 of 2: inositol-phosphate phosphatase (EC 3.1.3.25); D-galactose 1-phosphate phosphatase (EC 3.1.3.94). Genes: IMPA1 (A0A1U7TCW4)
  a myo-inositol phosphate + H2O = myo-inositol + phosphate [RHEA:24056]
  1D-myo-inositol 5-phosphate + H2O = myo-inositol + phosphate [RHEA:44156]
  1D-myo-inositol 1-phosphate + H2O = myo-inositol + phosphate [RHEA:27670]
  1D-myo-inositol 4-phosphate + H2O = myo-inositol + phosphate [RHEA:30735]
  alpha-D-glucose 1-phosphate + H2O = D-glucose + phosphate [RHEA:19933]
  glycerol 2-phosphate + H2O = glycerol + phosphate [RHEA:13105]
  1D-myo-inositol 6-phosphate + H2O = myo-inositol + phosphate [RHEA:44160]
  1D-myo-inositol 2-phosphate + H2O = myo-inositol + phosphate [RHEA:44152]
  alpha-D-galactose 1-phosphate + H2O = D-galactose + phosphate [RHEA:29315]
  adenosine 2'-phosphate + H2O = adenosine + phosphate [RHEA:37343]
  1D-myo-inositol 3-phosphate + H2O = myo-inositol + phosphate [RHEA:30739]
  scyllo-inositol 1-phosphate + H2O = scyllo-inositol + phosphate [RHEA:82131]
  D-glucose 6-phosphate + H2O = D-glucose + phosphate [RHEA:16689]
  beta-D-fructose 1-phosphate + H2O = D-fructose + phosphate [RHEA:35603]

Pathway: myo-inositol biosynthesis (polyol metabolism) in Carlito syrichta.
